EMBL GEMs Sporosarcina newyorkensis 2681: Aromatic Compounds Degradation, Toluene Pathway
Organism: Sporosarcina newyorkensis 2681
4 reactions and 3 genes.
The model file names no subsystems; reactions are grouped by the subsystem or pathway that their identifiers have in BiGG, VMH, KEGG or MetaCyc, so a group may be only a fragment of its pathway.

1. Catechol 2 3 dioxygenase (CAT23DOX), EC 1.13.11.2
   O2 + Catechol => 2-Hydroxymuconate semialdehyde  (cytosol)

2. 2 Hydroxymuconate semialdehyde (HMSD), EC 1.2.1.85
   H2O + NAD+ + 2-Hydroxymuconate semialdehyde => 3 H+ + NADH + 2-Hydroxymuconate  (cytosol)
   Genes: WP_009498734.1

3. 4 oxalocrotonate tautomerase (4OT), EC 5.3.2.6
   2-Hydroxymuconate <=> 4-oxalocrotonate  (cytosol)
   Genes: WP_009766259.1

4. 4 oxalocrotonate decarboxylase (4OD)
   H+ + 4-oxalocrotonate => CO2 + 2-Oxopent-4-enoate  (cytosol)
   Genes: WP_009496615.1